Purine salvage in Micromonospora aurantiaca ATCC 27029

Genome GCF_000145235.1 (Actinomycetota); 4 of 5 orthologous groups present.

- DeoD, Purine-nucleoside phosphorylase (COG0813; EC 2.4.2.1): MICAU_RS29740 (WP_013289061.1, 235 aa)
- XapA, Purine nucleoside phosphorylase (COG0005; EC 2.4.2.1): MICAU_RS05140 (WP_013284231.1, 266 aa)
- Apt, Adenine/guanine phosphoribosyltransferases (COG0503; EC 2.4.2.7): MICAU_RS00665 (WP_013283341.1, 179 aa), MICAU_RS11445 (WP_030271021.1, 188 aa), MICAU_RS12715 (WP_013285716.1, 184 aa)
- HptA, Hypoxanthine-guanine phosphoribosyltransferase (COG0634; EC 2.4.2.8): MICAU_RS29360 (WP_013288988.1, 191 aa)
Not found in this genome: Hpt1 (COG2236)
